Signaling by FGFR

Organism: Caenorhabditis elegans
Source: Reactome R-CEL-190236; GO: fibroblast growth factor receptor signaling pathway (GO:0008543)

Inferred computationally, by protein orthology, from the curated human pathway; names of forms and residue numbers follow that pathway's proteins.

PMID: 15863038, 15863030, 15567848, 19247306, 16597617, 7917292, 12080084, 20602996

Parent pathway: Signaling by Receptor Tyrosine Kinases
Sub-pathways:
- Signaling by FGFR1
- Signaling by FGFR3
- Signaling by FGFR4
- Signaling by FGFR2

Genes (sub-pathways included) (35): F52C6.3, aap-1, age-1, ama-1, egl-15, egl-17, gtf-2F1, gtf-2F2, hrpa-1, igcm-4, kal-1, let-60, let-756, mpk-1, ncbp-1, ncbp-2, plc-3, ptb-1, rog-1, rpb-10, rpb-11, rpb-12, rpb-2, rpb-3, rpb-4, rpb-5, rpb-6, rpb-7, rpb-8, rpb-9, sem-5, sli-1, sos-1, ubq-1, ubq-2